Organism: Xenorhabdus japonica. Proteins placed by automatic annotation (unreviewed entries).

Sub-pathway: betaine from betaine aldehyde
Step 1 of 1: betaine-aldehyde dehydrogenase (EC 1.2.1.8); choline dehydrogenase (EC 1.1.99.1). Genes: betA (SAMN05421579_11036, A0A1I5A6L9)
  betaine aldehyde + NAD(+) + H2O = glycine betaine + NADH + 2 H(+) [RHEA:15305]
  choline + A = betaine aldehyde + AH2 [RHEA:17433]

Not placed at a step:
Other members. Genes: betI (SAMN05421579_11034, A0A1I5A6H7)

Pathway: betaine biosynthesis via choline pathway (amine and polyamine biosynthesis) in Xenorhabdus japonica.
